FMN biosynthesis in Streptomyces lydicamycinicus

Class: Cofactor biosynthesis. Proteins placed by automatic annotation (unreviewed entries).

Sub-pathway: FMN from riboflavin (ATP route)
Step 1 of 1: riboflavin kinase (EC 2.7.1.26); FAD synthase (EC 2.7.7.2). Genes: ribF (TPA0598_01_11030, A0A0N7YKR3)
  riboflavin + ATP = FMN + ADP + H(+) [RHEA:14357]
  FMN + ATP + H(+) = FAD + diphosphate [RHEA:17237]
